Organism: Malus domestica
Source: MapMan bin assignment (PLAZA 5.0)

DOM34-HBS1 aberrant detection complex (4):
MD04G1241200, MD08G1131300, MD12G1258200, MD15G1109000

Ribosome-associated (RQC) complex (5):
MD01G1098500, MD03G1058100, MD07G1165200, MD13G1148000, MD16G1147800

Peptidyl-tRNA hydrolase (1):
MD02G1201200

MapMan bin: Protein biosynthesis > mRNA quality control > NGD No-Go Decay
Identifier: 17.3.3
Parent bin: Protein biosynthesis > mRNA quality control
Child terms with annotated genes: Protein biosynthesis > mRNA quality control > NGD No-Go Decay > DOM34-HBS1 aberrant mRNA detection complex (4); Protein biosynthesis > mRNA quality control > NGD No-Go Decay > Ribosome-associated Quality Control (RQC) complex (5); Protein biosynthesis > mRNA quality control > NGD No-Go Decay > peptidyl-tRNA hydrolase (VMS1) (1)
